Organism: Medicago truncatula
Source: MapMan bin assignment (PLAZA 5.0)

Genes assigned to this bin (7):
Medtr8g021170 Medtr2g042200 Medtr1g071100 Medtr1g076580 Medtr3g108650 Medtr1g076640 Medtr1g010050

MapMan bin: Multi-process regulation > G-protein-dependent signalling > heterotrimeric G-protein complex > component gamma
Identifier: 27.9.2.4
Parent bin: Multi-process regulation > G-protein-dependent signalling > heterotrimeric G-protein complex
